A KEGG organism pathway
Organism: Vigna radiata (mung bean) (Eukaryotes > Plants > Eudicots > Pea family)
Genes are placed on KEGG's reference pathway by orthology. The organism may not use every step.

## Reaction sequence 1
Step 1: Acetyl-CoA + Oxaloacetate <=> Citrate. Citrate + CoA <=> Acetyl-CoA + H2O + Oxaloacetate (R00351, EC 2.3.3.1). Catalysed by citrate synthase: 106762674, 106764674, 106774381.
Step 2: Citrate <=> cis-Aconitate. Citrate <=> cis-Aconitate + H2O (R01325, EC 4.2.1.3). Catalysed by aconitate hydratase: 106756277, 106762010, 106777667.
Step 3: cis-Aconitate <=> Isocitrate. Isocitrate <=> cis-Aconitate + H2O (R01900, EC 4.2.1.3). Catalysed by aconitate hydratase: 106756277, 106762010, 106777667.
Step 4: Isocitrate => Glyoxylate. Isocitrate <=> Succinate + Glyoxylate (R00479, EC 4.1.3.1). Catalysed by isocitrate/methylisocitrate lyase: 106754322.
Step 5: Acetyl-CoA + Glyoxylate <=> (S)-Malate. (S)-Malate + CoA <=> Acetyl-CoA + H2O + Glyoxylate (R00472, EC 2.3.3.9). Catalysed by malate synthase: 106766317, 106768605.
Step 6: (S)-Malate <=> Oxaloacetate. (S)-Malate + NAD+ <=> Oxaloacetate + NADH + H+ (R00342, EC 1.1.1.37). Catalysed by malate dehydrogenase: 106772259, 106773703; malate dehydrogenase: 106756295, 106768706, 106769100.

## Reaction sequence 2
Step 1: D-Ribulose 1,5-bisphosphate => 2-Phosphoglycolate + 3-Phospho-D-glycerate. D-Ribulose 1,5-bisphosphate + Oxygen <=> 3-Phospho-D-glycerate + 2-Phosphoglycolate (R03140, EC 4.1.1.39). Catalysed by ribulose-bisphosphate carboxylase small chain: 106767270, 106773825, 106774174.
Step 2: 2-Phosphoglycolate => Glycolate. 2-Phosphoglycolate + H2O <=> Glycolate + Orthophosphate (R01334, EC 3.1.3.18). Catalysed by phosphoglycolate phosphatase: 106774434, 106779578.
Step 3: Glycolate + Oxygen <=> Glyoxylate + Hydrogen peroxide (R00475, EC 1.1.3.15). Catalysed by (S)-2-hydroxy-acid oxidase: 106762192, 106769099.
Step 4: Hydrogen peroxide => Oxygen. 2 Hydrogen peroxide <=> Oxygen + 2 H2O (R00009, EC 1.11.1.6). Catalysed by catalase: 106762083, 106764998.
Step 5: From the product of step 3: Glyoxylate + L-Glutamate => 2-Oxoglutarate + Glycine. Glycine + 2-Oxoglutarate <=> Glyoxylate + L-Glutamate (R00372, EC 2.6.1.4, 2.6.1.44). Catalysed by alanine-glyoxylate transaminase / (R)-3-amino-2-methylpropionate-pyruvate transaminase: 106758593, 106767849, 106774302; alanine-glyoxylate transaminase / serine-glyoxylate transaminase / serine-pyruvate transaminase: 106753041; glutamate--glyoxylate aminotransferase: 106777621.
Alternative to step 5: Glyoxylate => Glycine. L-Alanine + Glyoxylate <=> Pyruvate + Glycine (R00369, EC 2.6.1.44). Catalysed by alanine-glyoxylate transaminase / (R)-3-amino-2-methylpropionate-pyruvate transaminase: 106758593, 106767849, 106774302; alanine-glyoxylate transaminase / serine-glyoxylate transaminase / serine-pyruvate transaminase: 106753041; glutamate--glyoxylate aminotransferase: 106777621.
Step 6: Glycine => L-Serine. 5,10-Methylenetetrahydrofolate + Glycine + H2O <=> Tetrahydrofolate + L-Serine (R00945, EC 2.1.2.1). Catalysed by glycine hydroxymethyltransferase: 106757830, 106759830, 106764877, 106775880, 106775890, 106778215, 106778304.
Step 7: L-Serine + Glyoxylate <=> Hydroxypyruvate + Glycine (R00588, EC 2.6.1.45). Catalysed by alanine-glyoxylate transaminase / serine-glyoxylate transaminase / serine-pyruvate transaminase: 106753041.
Step 8: Hydroxypyruvate => D-Glycerate. D-Glycerate + NAD+ <=> Hydroxypyruvate + NADH + H+ (R01388, EC 1.1.1.29, 1.1.1.81). Catalysed by glycerate dehydrogenase: 106772623; glyoxylate/hydroxypyruvate reductase: 106779337, 106779338, 106779340, 106779366. Alternatively: D-Glycerate + NADP+ <=> Hydroxypyruvate + NADPH + H+ (R01392, EC 1.1.1.79, 1.1.1.81). Catalysed by glyoxylate/hydroxypyruvate reductase: 106779337, 106779338, 106779340, 106779366; glyoxylate/succinic semialdehyde reductase: 106762096, 106773177.
Step 9: D-Glycerate => 3-Phospho-D-glycerate. ATP + D-Glycerate <=> ADP + 3-Phospho-D-glycerate (R01514, EC 2.7.1.31). Catalysed by D-glycerate 3-kinase: 106762683.
Step 10: From the product of step 7: Glycine => Ammonia. Glycine + Tetrahydrofolate + NAD+ <=> 5,10-Methylenetetrahydrofolate + Ammonia + CO2 + NADH + H+ (R01221, EC 1.4.1.27). Catalysed by glycine cleavage system P protein (glycine dehydrogenase): 106760445, 106764689; dihydrolipoyl dehydrogenase: 106760144, 106765435; glycine cleavage system T protein (aminomethyltransferase): 106768881; glycine cleavage system H protein: 106767441, 106771085, 106776968.

## Further reactions
Acetyl-CoA => Acetoacetyl-CoA. 2 Acetyl-CoA <=> CoA + Acetoacetyl-CoA (R00238, EC 2.3.1.9). Catalysed by acetyl-CoA C-acetyltransferase: 106764727, 106769088.
Formate <=> CO2. Formate + NAD+ <=> H+ + CO2 + NADH (R00519, EC 1.17.1.9). Catalysed by formate dehydrogenase: 106756863, 106763673, 106765573.
Oxalate => Oxalyl-CoA. ATP + Oxalate + CoA <=> AMP + Diphosphate + Oxalyl-CoA (R01558, EC 6.2.1.8). Catalysed by oxalate---CoA ligase: 106770902, 106772564, 106776103.
Glycolate <=> Glyoxylate. Glycolate + NADP+ <=> Glyoxylate + NADPH + H+ (R00465, EC 1.1.1.79). Catalysed by glyoxylate/hydroxypyruvate reductase: 106779337, 106779338, 106779340, 106779366; glyoxylate/succinic semialdehyde reductase: 106762096, 106773177.
Glycolate <=> Glyoxylate. Glycolate + NAD+ <=> Glyoxylate + NADH + H+ (R00717, EC 1.1.1.29). Catalysed by glycerate dehydrogenase: 106772623.
L-Glutamate => L-Glutamine. ATP + L-Glutamate + Ammonia <=> ADP + Orthophosphate + L-Glutamine (R00253, EC 6.3.1.2). Catalysed by glutamine synthetase: 106756019, 106757638, 106763809, 106764801, 106775732.
L-Glutamine + 2-Oxoglutarate => L-Glutamate. 2 L-Glutamate + 2 Oxidized ferredoxin <=> L-Glutamine + 2-Oxoglutarate + 2 Reduced ferredoxin + 2 H+ (R00021, EC 1.4.7.1). Catalysed by glutamate synthase (ferredoxin): 106752554.
Acetate => Acetyl-CoA. ATP + Acetate + CoA <=> AMP + Diphosphate + Acetyl-CoA (R00235, EC 6.2.1.1). Catalysed by acetyl-CoA synthetase: 106753952; acetate/butyrate---CoA ligase: 106769132, 106775629.
N-Formylderivatives => Formate. Formamide + H2O <=> Formate + Ammonia (R00524, EC 3.5.1.49). Catalysed by formamidase: 106769332.
N-Formylderivatives => Formate. 10-Formyltetrahydrofolate + H2O <=> Formate + Tetrahydrofolate (R00944, EC 3.5.1.10). Catalysed by formyltetrahydrofolate deformylase: 106766853, 106777215.

## Compounds on the reference map, across all species
Oxygen; CO2; Ammonia; Pyruvate; Acetyl-CoA; L-Glutamate; 2-Oxoglutarate; Hydrogen peroxide; Acetate; Oxaloacetate; Glycine; Succinate; Glyoxylate; L-Aspartate; Formate; L-Glutamine; L-Serine; Succinyl-CoA; Propanoyl-CoA; Glycerone phosphate; Butanoyl-CoA; (S)-Malate; Citrate; Glycolate; Hydroxypyruvate; 3-Phospho-D-glycerate; Oxalate; D-Glycerate; Glycolaldehyde; Isocitrate; Oxalyl-CoA; Acetoacetyl-CoA; cis-Aconitate; meso-Tartaric acid; 2-Phospho-D-glycerate; (S)-Methylmalonyl-CoA; Formyl-CoA; Crotonoyl-CoA; Pentanoyl-CoA; (R,R)-Tartaric acid; Dihydroxyfumarate; 2-Phosphoglycolate; 4-Hydroxy-2-oxoglutarate; 2-Hydroxy-3-oxopropanoate; D-Ribulose 1,5-bisphosphate; (R)-Methylmalonyl-CoA; Ethylene glycol; Mesaconate; 3-Ethylmalate; 3-Oxalomalate; 3-Propylmalate; Formyl phosphate; 2-Hydroxy-3-oxoadipate; 2-Hydroxy-3-oxosuccinate; trans-2,3-Epoxysuccinate; (R)-3-Hydroxybutanoyl-CoA; L-threo-3-Methylaspartate; L-Malyl-CoA; Iminoaspartate; L-erythro-3-Methylmalyl-CoA; 2-Methylfumaryl-CoA; N-Formylderivatives; (2S)-Ethylmalonyl-CoA; (2S)-Methylsuccinyl-CoA; D-erythro-3-Hydroxyaspartate; (2R)-Ethylmalonyl-CoA; D-Ribulose 1-phosphate

This pathway is Glyoxylate and dicarboxylate metabolism - Vigna radiata (mung bean).
KEGG pathway vra00630
Class: Metabolism > Carbohydrate metabolism

## Modules complete in this genome
Glyoxylate cycle (M00012)
Glycine cleavage system (M00621)

## Related pathways
Glycolysis / Gluconeogenesis; Citrate cycle (TCA cycle); Pentose phosphate pathway; Ascorbate and aldarate metabolism; Fatty acid degradation; Purine metabolism; Alanine, aspartate and glutamate metabolism; Glycine, serine and threonine metabolism; Cysteine and methionine metabolism; Pyruvate metabolism; Carbon fixation by Calvin cycle; Vitamin B6 metabolism; Nitrogen metabolism
